EMBL GEMs Leptospira kirschneri serovar Cynopteri str 3522 CT: Alternate Carbon Metabolism
Organism: Leptospira kirschneri serovar Cynopteri str 3522 CT
48 reactions and 39 genes.
The model file names no subsystems; reactions are grouped by the subsystem or pathway that their identifiers have in BiGG, VMH, KEGG or MetaCyc, so a group may be only a fragment of its pathway.

1. 2hh24dd hydratase (2HH24DDH1)
   H2O + 2-Hydroxyhepta-2-4-dienedioate -> 2,4-Dihydroxyhept-2-enedioate  (cytosol)

2. 2,4-dihydroxyhept-2-ene-1,7-dioic acid aldolase (DHEDAA), EC 4.1.2.52
   2,4-Dihydroxyhept-2-enedioate -> Pyruvate + Succinic semialdehyde  (cytosol)
   Genes: WP_004755081.1

3. 5-dehydro-D-gluconate reductase (5DGLCNR), EC 1.1.1.69
   5-Dehydro-D-gluconate + H+ + Nicotinamide adenine dinucleotide phosphate - reduced <-> D-Gluconate + Nicotinamide adenine dinucleotide phosphate  (cytosol)
   Genes: WP_016560493.1

4. Arabinose-5-phosphate isomerase (A5PISO), EC 5.3.1.13
   D-Ribulose 5-phosphate <-> D-Arabinose 5-phosphate  (cytosol)
   Genes: WP_004754555.1 or WP_004755403.1

5. Acetyl-CoA:acetoacetyl-CoA transferase (ACACCT), EC 2.8.3.8
   Acetoacetate + Acetyl-CoA -> Acetoacetyl-CoA + Acetate  (cytosol)

6. Acetate-CoA ligase (ADP-forming) (ACCOAL), EC 6.2.1.13
   ATP + Coenzyme A + Propionate (n-C3:0) -> ADP + Phosphate + Propanoyl-CoA  (cytosol)
   Genes: WP_016748310.1

7. Pyruvate synthase (POR3b)
   2-Oxobutanoate + Coenzyme A + Ferredoxin (oxidized form 4:2) <-> CO2 + H+ + Propanoyl-CoA + Ferredoxin (reduced form 4:2)  (cytosol)

8. 3-methyl-2-oxopentanoate dehydrogenase (ferredoxin) (VOR3b)
   (S)-3-Methyl-2-oxopentanoate + Coenzyme A + Ferredoxin (oxidized form 4:2) <-> CO2 + H+ + 2-Methylbutanoyl-CoA + Ferredoxin (reduced form 4:2)  (cytosol)

9. N-Acetylneuraminate lyase (ACNML), EC 4.1.3.3
   N-Acetylneuraminate -> N-Acetyl-D-mannosamine + Pyruvate  (cytosol)

10. N-acetyl-D-mannosamine kinase (AMANK), EC 2.7.1.60
   N-Acetyl-D-mannosamine + ATP -> N-Acetyl-D-mannosamine 6-phosphate + ADP + H+  (cytosol)
   Genes: WP_002079185.1

11. N-acetylmannosamine 6-phosphate epimerase (AMANAPEr), EC 5.1.3.9
   N-Acetyl-D-mannosamine 6-phosphate <-> N-Acetyl-D-glucosamine 6-phosphate  (cytosol)

12. Alcohol dehydrogenase (methanol) (ALCD1), EC 1.1.1.244
   Methanol + Nicotinamide adenine dinucleotide <-> Formaldehyde + H+ + Nicotinamide adenine dinucleotide - reduced  (cytosol)
   Genes: WP_004754334.1

13. Alcohol dehydrogenase (glycerol) (ALCD19), EC 1.1.1.72
   D-Glyceraldehyde + H+ + Nicotinamide adenine dinucleotide - reduced <-> Glycerol + Nicotinamide adenine dinucleotide  (cytosol)
   Genes: WP_004754334.1

14. Glycerol kinase (GLYK), EC 2.7.1.30
   ATP + Glycerol -> ADP + Glycerol 3-phosphate + H+  (cytosol)
   Genes: WP_004752069.1

15. Glycerol-3-phosphate dehydrogenase (NADP) (G3PD2), EC 1.1.1.94
   Glycerol 3-phosphate + Nicotinamide adenine dinucleotide phosphate <-> Dihydroxyacetone phosphate + H+ + Nicotinamide adenine dinucleotide phosphate - reduced  (cytosol)
   Genes: WP_004753733.1 or WP_016561047.1

16. Alcohol dehydrogenase (butanol) (ALCD4), EC 1.1.1, 1.1.1.-
   Nicotinamide adenine dinucleotide + Butanol <-> Butanal + H+ + Nicotinamide adenine dinucleotide - reduced  (cytosol)
   Genes: WP_004754334.1

17. Aldehyde dehydrogenase (butanal, NAD) (ALDD4)
   Butanal + H2O + Nicotinamide adenine dinucleotide -> Butyrate (n-C4:0) + 2 H+ + Nicotinamide adenine dinucleotide - reduced  (cytosol)
   Genes: WP_004754010.1

18. Aldehyde dehydrogenase (acetaldehyde, NAD) (ALDD2x), EC 1.2.1.5
   Acetaldehyde + H2O + Nicotinamide adenine dinucleotide -> Acetate + 2 H+ + Nicotinamide adenine dinucleotide - reduced  (cytosol)
   Genes: WP_004754010.1

19. L-fucose isomerase (ARABDI), EC 5.3.1.3
   D Arabinose <-> D-Ribulose  (cytosol)
   Genes: WP_004762055.1

20. 3,5-cyclic-nucleotide phosphodiesterase (CDGUNPD)
   H2O + Cyclic diguanosine monophosphate -> H+ + 5-Phosphoguanylyl(3->5)guanosine  (cytosol)
   Genes: WP_004751784.1 or WP_004753058.1 or WP_004754000.1 or WP_004758018.1 or WP_004762889.1 or WP_016561172.1 or WP_016748692.1

21. D(-)-tartrate dehydratase (DTARTD), EC 4.2.1.81
   D-tartrate -> H2O + Oxaloacetate  (cytosol)
   Genes: WP_004771633.1

22. Fructose-1-phosphate kinase (FRUK), EC 2.7.1.56
   ATP + D-Fructose 1-phosphate -> ADP + D-Fructose 1,6-bisphosphate + H+  (cytosol)

23. A-galactosidase (melibiose) (GALS3), EC 3.2.1.22
   H2O + Melibiose -> D-Galactose + D-Glucose  (cytosol)
   Genes: WP_004754591.1 or WP_016561151.1

24. Galactokinase (GALKr), EC 2.7.1.6
   ATP + D-Galactose <-> ADP + Alpha-D-Galactose 1-phosphate + H+  (cytosol)
   Genes: WP_004755074.1

25. Glucarate dehydratase (GLCRD), EC 4.2.1.40
   D-Glucarate -> 5-Dehydro-4-deoxy-D-glucarate + H2O  (cytosol)

26. 5-dehydro-4-deoxyglucarate aldolase (GLCRAL), EC 4.1.2.20
   5-Dehydro-4-deoxy-D-glucarate -> 2-Hydroxy-3-oxopropanoate + Pyruvate  (cytosol)
   Genes: WP_004755081.1

27. Tartronate semialdehyde reductase (TRSARr), EC 1.1.1.60
   2-Hydroxy-3-oxopropanoate + H+ + Nicotinamide adenine dinucleotide - reduced <-> (R)-Glycerate + Nicotinamide adenine dinucleotide  (cytosol)
   Genes: WP_080591230.1

28. Acetyl-CoA:hexanoate-CoA transferase (HXCT), EC 2.8.3.8
   Acetyl-CoA + Hexanoate (n-C6:0) -> Acetate + Hexanoyl-CoA (n-C6:0CoA)  (cytosol)

29. B-galactosidase (LACZ), EC 3.2.1.23
   H2O + Lactose -> D-Galactose + D-Glucose  (cytosol)
   Genes: WP_004756677.1

30. B-galactosidase (LACZpp), EC 3.2.1.23
   H2O + Lactose -> D-Galactose + D-Glucose  (periplasm)

31. Lactaldehyde dehydrogenase (LCADi), EC 1.2.1.22
   H2O + L-Lactaldehyde + Nicotinamide adenine dinucleotide -> 2 H+ + L-Lactate + Nicotinamide adenine dinucleotide - reduced  (cytosol)
   Genes: WP_004754010.1

32. Maltodextrin glucosidase (maltoheptaose) (MLTG5), EC 3.2.1.20
   H2O + Maltoheptaose -> D-Glucose + Maltohexaose  (cytosol)
   Genes: WP_004753511.1 or WP_016561151.1

33. Maltodextrin glucosidase (maltohexaose) (MLTG4), EC 3.2.1.20
   H2O + Maltohexaose -> D-Glucose + Maltopentaose  (cytosol)
   Genes: WP_004753511.1 or WP_016561151.1

34. Maltodextrin glucosidase (maltopentaose) (MLTG3), EC 3.2.1.74
   H2O + Maltopentaose -> D-Glucose + Maltotetraose  (cytosol)
   Genes: WP_004753511.1 or WP_016561151.1

35. Maltodextrin glucosidase (maltotetraose) (MLTG2)
   H2O + Maltotetraose -> D-Glucose + Maltotriose  (cytosol)
   Genes: WP_004753511.1 or WP_016561151.1

36. Maltodextrin glucosidase (maltotriose) (MLTG1), EC 3.2.1.20
   H2O + Maltotriose -> D-Glucose + Maltose  (cytosol)
   Genes: WP_004753511.1 or WP_016561151.1

37. Methylmalonyl-CoA mutase (MMM)
   Succinyl-CoA -> (S)-Methylmalonyl-CoA  (cytosol)
   Genes: WP_004757455.1

38. Methylmalonyl-CoA decarboxylase (MMCD), EC 4.1.1.9
   H+ + (S)-Methylmalonyl-CoA -> CO2 + Propanoyl-CoA  (cytosol)

39. Methylmalonyl-CoA epimerase (MME), EC 5.1.99.1
   (R)-Methylmalonyl-CoA <-> (S)-Methylmalonyl-CoA  (cytosol)
   Genes: WP_004755410.1

40. Methylmalonyl-CoA mutase (MMM2), EC 5.4.99.2
   Succinyl-CoA -> (R)-Methylmalonyl-CoA  (cytosol)
   Genes: WP_004757455.1 or (WP_004757455.1 and WP_016560707.1)

41. Phosphoglucomutase (PGMT), EC 5.4.2.5
   D-Glucose 1-phosphate <-> D-Glucose 6-phosphate  (cytosol)
   Genes: WP_004758045.1

42. Phosphomannomutase (PMANM), EC 5.4.2.8
   D-Mannose 1-phosphate <-> D-Mannose 6-phosphate  (cytosol)
   Genes: WP_004751202.1 or WP_004752310.1

43. Mannose-6-phosphate isomerase (MAN6PI), EC 5.3.1.8
   D-Mannose 6-phosphate <-> D-Fructose 6-phosphate  (cytosol)
   Genes: WP_004753989.1 or WP_004754561.1

44. Mannose 6-phosphate phosphatase (MN6PP)
   H2O + D-Mannose 6-phosphate -> D-Mannose + Phosphate  (cytosol)
   Genes: WP_004756306.1

45. Hexokinase (D-mannose:ATP) (HEX4), EC 2.7.1.7
   ATP + D-Mannose -> ADP + H+ + D-Mannose 6-phosphate  (cytosol)

46. Sucrose hydrolyzing enzyme (SUCR), EC 3.2.1.48
   H2O + Sucrose -> D-Fructose + D-Glucose  (cytosol)
   Genes: WP_004753511.1

47. Hexokinase (D-fructose:ATP) (HEX7), EC 2.7.1.4
   ATP + D-Fructose -> ADP + D-Fructose 6-phosphate + H+  (cytosol)

48. UDPglucose 4-epimerase (UDPG4E), EC 5.1.3.2
   UDPglucose <-> UDPgalactose  (cytosol)
   Genes: WP_004750263.1 or WP_004755319.1 or WP_004755430.1 or WP_017858858.1